Organism: Mus musculus (translated from human by orthology)

Regulation collected from pathway and interaction resources:
[this gene product] ([this gene product]) acts on [this gene product] [CellChatDB; PMID 32694982, 35253643]
Signalling regulators without a cited paper, each acts on [this gene product]: Trim24 [PhosphoPoint]
Binding partners, no direction known: Aplp1 [HPRD, SPIKE; PMID 16169070]; Ccdc90b [HPRD, SPIKE; PMID 16169070]; Eef1a1 [HPRD, SPIKE; PMID 16169070]; Erg28 [HPRD, SPIKE; PMID 16169070]; Gapdh [HPRD, SPIKE; PMID 16169070, 16713569]; Gapdh [HPRD, SPIKE; PMID 16169070, 16713569]; Gapdhrt2 [HPRD, SPIKE; PMID 16169070, 16713569]; Gdf9 [HPRD, SPIKE; PMID 16169070]; Igsf21 [HPRD, SPIKE; PMID 16169070, 17145710]; Lrif1 [HPRD, SPIKE; PMID 16169070]; Setdb1 [HPRD, SPIKE; PMID 16169070]; Tle1 [HPRD, SPIKE; PMID 16169070]; Tp53 [HPRD, SPIKE; PMID 16169070, 16713569]; Unc119 [HPRD, SPIKE; PMID 16169070]

Target: Pcdha4
Identifier: O88689
Protein name: Protocadherin alpha-4